# Cytokine-cytokine receptor interaction - Agelaius tricolor (tricolored blackbird)
KEGG pathway atrc04060
Organism: Agelaius tricolor (tricolored blackbird) (Eukaryotes > Animals > Birds > Passeriformes)
Projected from a reference pathway through KEGG orthologs, so not all of it need apply to this organism.
Only part of this genome's gene assignments is listed here.
Class: Environmental Information Processing > Signaling molecules and interaction

Interactions and regulation (reference wiring, genes placed by orthology):
Key: -> activation, -| inhibition, => induced expression, =| repressed expression, --- binding, -+- dissociation, ..> indirect effect, -/- lost interaction, ... state change.
IL6 -> the complex of IL6ST + IL6R
139589496 [IFNA] -> the complex of IFNAR2 + IFNAR1
139586853 [TNF] -> TNFRSF1A; 139600667 [TNFRSF1B]
139599893 [CCL1] -> ACKR4
139589454 [CCL19] -> ACKR4; CCR7
139589526 [CCL21] -> ACKR4; CCR7
139592589 [IL8]/139592590 [IL8]/139592591 [IL8] -> 139593805 [CXCR2]
139602464 [IL2] -> the complex of IL2RG + IL2RB + 139588580 [IL2RA]; the complex of IL2RG + IL2RB
IL7 -> the complex of IL7R + IL2RG
IL11 -> the complex of IL11RA + IL6ST
IL12B/139595160 [IL12A]/139604633 [IL12B] -> the complex of IL12RB2 + IL12RB1
139588754 [IFNB] group (139588754 [IFNB], 139589349 [IFNB], 139589350 [IFNB], 139589352 [IFNB], 139589353 [IFNB], 139589354 [IFNB], 139589355 [IFNB], 139589356 [IFNB], 139589357 [IFNB], 139589358 [IFNB], 139589359 [IFNB], 139589360 [IFNB], 139589361 [IFNB], 139589363 [IFNB]) -> the complex of IFNAR2 + IFNAR1
IFNG -> the complex of IFNGR2 + IFNGR1
FASLG -> FAS
TGFB2 is linked to the complex of TGFBR1 + TGFBR2/139593874 [TGFBR2] (relation type not given)
TGFB3 is linked to the complex of TGFBR1 + TGFBR2/139593874 [TGFBR2] and the complex of ACVRL1 + TGFBR2/139593874 [TGFBR2] (relation type not given)
GDF15 is linked to TGFBR2/139593874 [TGFBR2] (relation type not given)
BMP4 -> the complex of BMPR1A + ACVR2A; the complex of BMPR1A + ACVR2B; the complex of BMPR1A + BMPR2; the complex of ACVR2A + BMPR1B; the complex of BMPR1B + ACVR2B; the complex of BMPR2 + BMPR1B
GDF5 -> the complex of BMPR1A + ACVR2A; the complex of BMPR1A + ACVR2B; the complex of BMPR1A + BMPR2; the complex of ACVR2A + BMPR1B; the complex of BMPR1B + ACVR2B; the complex of BMPR2 + BMPR1B
GDF6 -> the complex of BMPR1A + ACVR2A; the complex of BMPR1A + ACVR2B; the complex of BMPR1A + BMPR2; the complex of ACVR2A + BMPR1B; the complex of BMPR1B + ACVR2B; the complex of BMPR2 + BMPR1B
139596387 [CCL17] -> 139591201 [CCR4]
139599878 [CCL5]/139600035 [CCL5] -> 139591201 [CCR4]
139597564 [IL9] -> the complex of 139598393 [IL9R] + IL2RG
IL15 -> the complex of IL15RA + IL2RG + IL2RB
IL21 -> the complex of IL21R + IL2RG
EBI3 -> IL6ST
IL1B -> the complex of IL1RAP + 139591764 [IL1R1]; IL1R2
TNFSF15 -> TNFRSF25
GDF2 is linked to the complex of ACVRL1 + ACVR2A and the complex of ACVRL1 + BMPR2 (relation type not given)
INHA is linked to ACVR2A and ACVR2B (relation type not given)
BMP3 is linked to ACVR2B (relation type not given)
GDF7 -> the complex of BMPR1A + ACVR2A; the complex of BMPR1A + ACVR2B; the complex of BMPR1A + BMPR2; the complex of ACVR2A + BMPR1B; the complex of BMPR1B + ACVR2B; the complex of BMPR2 + BMPR1B
BMP15 -> the complex of BMPR2 + BMPR1B
CXCL12 -> CXCR4; ACKR3
CLCF1 -> the complex of CNTFR + IL6ST
CNTF -> the complex of CNTFR + IL6ST
LIF -> IL6ST
IL18 -> the complex of IL18RAP + IL18R1
EDA -> EDAR
EDA -> EDA2R
NGF -> NGFR
GDF10 is linked to the complex of ACVR1B + ACVR2A (relation type not given)
GDF11 is linked to the complex of TGFBR1 + ACVR2A, the complex of TGFBR1 + ACVR2B, the complex of ACVR1B + ACVR2A and the complex of ACVR1B + ACVR2B (relation type not given)
139597963 [IL5] -> the complex of IL5RA + CSF2RB
139593583 [IL17A] -> the complex of IL17RA + IL17RC
TNFSF11 -> TNFRSF11B; TNFRSF11A
INHBA is linked to the complex of ACVR1B + ACVR2A and the complex of ACVR1B + ACVR2B (relation type not given)
INHBB is linked to the complex of ACVR1B + ACVR2A, the complex of ACVR1B + ACVR2B, the complex of ACVR1C + ACVR2A and the complex of ACVR1C + ACVR2B (relation type not given)
GDF1 is linked to the complex of ACVR1B + ACVR2A, the complex of ACVR1B + ACVR2B, the complex of ACVR1C + ACVR2A and the complex of ACVR1C + ACVR2B (relation type not given)
NODAL is linked to the complex of ACVR1B + ACVR2A, the complex of ACVR1B + ACVR2B, the complex of ACVR1C + ACVR2A and the complex of ACVR1C + ACVR2B (relation type not given)
MSTN -> the complex of TGFBR1 + ACVR2B; the complex of ACVR1B + ACVR2B
BMP5 -> ACVR2A; ACVR2B; BMPR2; the complex of BMPR1A + ACVR2A; the complex of BMPR1A + ACVR2B; the complex of BMPR1A + BMPR2; the complex of BMPR1B + ACVR2A; the complex of BMPR1B + ACVR2B; the complex of BMPR2 + BMPR1B
BMP6 -> ACVR2A; ACVR2B; BMPR2; the complex of BMPR1A + ACVR2A; the complex of BMPR1A + ACVR2B; the complex of BMPR1A + BMPR2; the complex of BMPR1B + ACVR2A; the complex of BMPR1B + ACVR2B; the complex of BMPR2 + BMPR1B
BMP7 -> ACVR2A; ACVR2B; BMPR2; the complex of BMPR1A + ACVR2A; the complex of BMPR1A + ACVR2B; the complex of BMPR1A + BMPR2; the complex of BMPR1B + ACVR2A; the complex of BMPR1B + ACVR2B; the complex of BMPR2 + BMPR1B
139602822 [BMP8] -> ACVR2A; ACVR2B; BMPR2; the complex of BMPR1A + ACVR2A; the complex of BMPR1A + ACVR2B; the complex of BMPR1A + BMPR2; the complex of BMPR1B + ACVR2A; the complex of BMPR1B + ACVR2B; the complex of BMPR2 + BMPR1B
139593202 [XCL] -> XCR1
IL10 -> the complex of IL10RB + IL10RA
139593626 [IL17F] -> the complex of IL17RA + IL17RC
IL17C -> IL17RE
CD40LG -> CD40
TNFSF4 -> TNFRSF4
GDF9 is linked to the complex of ACVR1B + BMPR2 (relation type not given)
CCL20 -> CCR6
139596385 [CX3CL1] -> 139591202 [CX3CR1]
139593239 [GH]/139601642 [GH] -> GHR
PRL/139588348 [PRL] -> PRLR
THPO -> MPL
139601240 [IL20] -> the complex of IL20RA + IL20RB; the complex of IL22RA1 + IL20RB
IL22 -> the complex of IL10RB + IL22RA1
IL26 -> the complex of IL20RA + IL10RB
IL16 -> CD4
TNFSF13B -> TNFRSF17; TNFRSF13B; TNFRSF13C
AMH is linked to AMHR2 and the complex of BMPR1A + AMHR2 (relation type not given)
CSF3 -> CSF3R
LEP -> LEPR
139593466 [IFNL2_3] -> the complex of IL10RB + IFNLR1
IL34 -> CSF1R
CSF1 -> CSF1R

Genes:
NGF (139601231): nerve growth factor, beta [K02582]
NGFR (139601755): tumor necrosis factor receptor superfamily member 16 [K02583]
139586853: tumor necrosis factor superfamily, member 2 [K03156]
TNFRSF1A (139592886): tumor necrosis factor receptor superfamily member 1A [K03158]
CD40 (139599342): tumor necrosis factor receptor superfamily member 5 [K03160]
CD40LG (139597504): tumor necrosis factor ligand superfamily member 5 [K03161]
139591201: C-C chemokine receptor type 4 [K04179]
CCR6 (139591791): C-C chemokine receptor type 6 [K04181]
CCR7 (139601484): C-C chemokine receptor type 7 [K04182]
CCR9 (139591354): C-C chemokine receptor type 9 [K04184]
CCR10 (139601712): C-C chemokine receptor type 10 [K04185]
ACKR4 (139591189): atypical chemokine receptor 4 [K04186]
CXCR4 (139593914): C-X-C chemokine receptor type 4 [K04189]
CXCR5 (139600869): C-X-C chemokine receptor type 5 [K04190]
139591202: CX3C chemokine receptor 1 [K04192]
XCR1 (139591400): XC chemokine receptor 1 [K04193]
ACKR3 (139585518): C-X-C chemokine receptor type 7 (atypical chemokine receptor 3) [K04304]
139591764: interleukin 1 receptor type I [K04386]
IL1R2 (139591765): interleukin 1 receptor type II [K04387]
TGFBR2 (139591144): TGF-beta receptor type-2 [K04388; EC 2.7.11.30]
139593874: TGF-beta receptor type-2 [K04388; EC 2.7.11.30]
FASLG (139594097): tumor necrosis factor ligand superfamily member 6 [K04389]
FAS (139595605): tumor necrosis factor receptor superfamily member 6 [K04390]
IL1B (139585184): interleukin-1 beta isoform X1 [K04519]
BMP4 (139589631): bone morphogenetic protein 4 [K04662]
BMP5 (139597411): bone morphogenetic protein 5 [K04663]
GDF5 (139604291): growth differentiation factor 5 [K04664]
AMH (139602267): anti-mullerian hormone [K04665]
NODAL (139603753): nodal [K04666]
INHBA (139591293): inhibin beta A chain [K04667]
ACVR2A (139593936): activin receptor type-2A [K04670; EC 2.7.11.30]
BMPR2 (139593594): bone morphogenetic protein receptor type-2 [K04671; EC 2.7.11.30]
AMHR2 (139586031): anti-mullerian hormone receptor type-2 [K04672; EC 2.7.11.30]
BMPR1A (139595479): bone morphogenetic protein receptor type-1A [K04673; EC 2.7.11.30]
TGFBR1 (139601401): TGF-beta receptor type-1 [K04674; EC 2.7.11.30]
IFNG (139588709): interferon gamma [K04687]
TNFSF10 (139595106): tumor necrosis factor ligand superfamily member 10 [K04721]
IL1RAP (139594987): interleukin 1 receptor accessory protein [K04723]
CSF2RB (139587977): cytokine receptor common subunit beta [K04738]
139593805: C-X-C chemokine receptor type 2 [K05050]
IL6R (139605455): interleukin 6 receptor [K05055]
IL11RA (139589333): interleukin 11 receptor alpha [K05056]
139589258: oncostatin M receptor [K05057]
CNTFR (139589334): ciliary neurotrophic factor receptor [K05059]
IL6ST (139589200): interleukin 6 signal transducer [K05060]
CSF3R (139602935): granulocyte colony-stimulating factor receptor [K05061]
LEPR (139594581): leptin receptor [K05062]
IL12RB1 (139602086): interleukin 12 receptor beta-1 [K05063]
IL12RB2 (139594597): interleukin 12 receptor beta-2 [K05064]
IL5RA (139595674): interleukin 5 receptor alpha [K05067]
139588580: interleukin 2 receptor alpha [K05068]
IL2RB (139587984): interleukin 2 receptor beta [K05069]
IL2RG (139597341): interleukin 2 receptor gamma [K05070]
IL4R (139598388): interleukin 4 receptor [K05071]
IL7R (139589276): interleukin 7 receptor [K05072]
139598393: interleukin 9 receptor [K05073]
IL15RA (139588613): interleukin 15 receptor alpha [K05074]
IL21R (139598389): interleukin 21 receptor [K05075]
IL13RA1 (139597247): interleukin 13 receptor alpha-1 [K05076]
IL13RA2 (139597331): interleukin 13 receptor alpha-2 [K05077]
CRLF2 (139604155): thymic stromal-derived lymphopoietin receptor [K05078]
GHR (139589244): growth hormone receptor [K05080]
PRLR (139589278): prolactin receptor [K05081]
MPL (139594412): thrombopoietin receptor [K05082]
CSF1R (139597725): macrophage colony-stimulating factor 1 receptor [K05090; EC 2.7.10.1]
IFNAR1 (139591470): interferon alpha/beta receptor 1 [K05130]
IFNAR2 (139591456): interferon alpha/beta receptor 2 isoform X1 [K05131]
IFNGR1 (139593103): interferon gamma receptor 1 [K05132]
IFNGR2 (139591472): interferon gamma receptor 2 [K05133]
IL10RA (139601000): interleukin 10 receptor alpha [K05134]
IL10RB (139591471): interleukin 10 receptor beta [K05135]
IL20RA (139593087): interleukin 20 receptor alpha [K05136]
IL20RB (139598377): interleukin 20 receptor beta [K05137]
IL22RA1 (139602845): interleukin 22 receptor alpha 1 [K05138]
IFNLR1 (139603034): interferon lambda receptor 1 [K05140]
139600667: tumor necrosis factor receptor superfamily member 1B [K05141]
TNFRSF4 (139600533): tumor necrosis factor receptor superfamily member 4 [K05142]
TNFRSF8 (139600576): tumor necrosis factor receptor superfamily member 8 [K05145]
TNFRSF9 (139600659): tumor necrosis factor receptor superfamily member 9 [K05146]
TNFRSF11A (139603045): tumor necrosis factor receptor superfamily member 11A [K05147]
TNFRSF11B (139587402): tumor necrosis factor receptor superfamily member 11B [K05148]
TNFRSF13B (139598018): tumor necrosis factor receptor superfamily member 13B [K05150]
TNFRSF13C (139588674): tumor necrosis factor receptor superfamily member 13C [K05151]
TNFRSF17 (139598178): tumor necrosis factor receptor superfamily member 17 [K05153]
TNFRSF18 (139600717): tumor necrosis factor receptor superfamily member 18 [K05154]
TNFRSF19 (139593291): tumor necrosis factor receptor superfamily member 19 [K05155]
RELT (139585297): tumor necrosis factor receptor superfamily member 19-like [K05156]
TNFRSF21 (139595802): tumor necrosis factor receptor superfamily member 21 [K05157]
TNFRSF25 (139600634): tumor necrosis factor receptor superfamily member 25 [K05160]
EDAR (139591936): tumor necrosis factor receptor superfamily member EDAR [K05162]
EDA2R (139597207): tumor necrosis factor receptor superfamily member 27 [K05163]
IL17RA (139587711): interleukin 17 receptor A [K05164]
IL17RC (139595844): interleukin 17 receptor C [K05166]
IL17RE (139595845): interleukin 17 receptor E [K05168]
IL33R (139591762): interleukin 1 receptor-like 1 [K05171]
139591763: interleukin 1 receptor-like 2 [K05172]
IL18R1 (139591761): interleukin 18 receptor 1 [K05173]
IL18RAP (139591941): interleukin 18 receptor accessory protein [K05174]
IL6 (139591055): LOW QUALITY PROTEIN: interleukin-6 [K05405]
139595160: interleukin 12A [K05406]
139589496: interferon alpha [K05414]
139588754: interferon beta [K05415]
139589349: interferon beta [K05415]
139589350: interferon beta [K05415]
139589352: interferon beta [K05415]
139589353: interferon beta [K05415]
139589354: interferon beta [K05415]
139589355: interferon beta [K05415]
139589356: interferon beta [K05415]
139589357: interferon beta [K05415]
139589358: interferon beta [K05415]
139589359: interferon beta [K05415]
139589360: interferon beta [K05415]
139589361: interferon beta [K05415]
139589363: interferon beta [K05415]
IL11 (139586741): interleukin 11 [K05417]
LIF (139598479): leukemia inhibitory factor [K05419]
CNTF (139590460): ciliary neurotrophic factor [K05420]
CLCF1 (139590721): cardiotrophin-like cytokine factor 1 [K05421]
CSF3 (139601841): granulocyte colony-stimulating factor [K05423]
LEP (139585636): leptin [K05424]
IL12B (139597930): interleukin 12B [K05425]
139604633: interleukin 12B [K05425]
139597963: interleukin 5 [K05428]
139602464: interleukin 2 [K05429]
IL7 (139587248): interleukin 7 [K05431]
139597564: interleukin 9 [K05432]
IL15 (139602503): interleukin 15 [K05433]
IL21 (139602456): interleukin 21 [K05434]
EPO (139586731): erythropoietin [K05437]
139593239: somatotropin-like [K05438]
139601642: somatotropin [K05438]
139588348: prolactin [K05439]
PRL (139600463): prolactin [K05439]
IL10 (139601329): interleukin 10 [K05443]
IL22 (139588707): interleukin 22 [K05445]
IL26 (139588708): interleukin 26 [K05446]
CSF1 (139601253): macrophage colony-stimulating factor 1 [K05453]
TNFSF4 (139594117): tumor necrosis factor ligand superfamily member 4 [K05469]
TNFSF11 (139600323): tumor necrosis factor ligand superfamily member 11 [K05473]
TNFSF13B (139604157): tumor necrosis factor ligand superfamily member 13B [K05476]
TNFSF15 (139603162): tumor necrosis factor ligand superfamily member 15 [K05478]
EDA (139597198): ectodysplasin-A [K05480]
IL18 (139601057): interleukin-18 isoform X1 [K05482]
139593583: interleukin 17A [K05489]
IL17B (139597929): interleukin 17B [K05490]
IL17C (139596127): interleukin 17C [K05491]
IL17D (139593307): interleukin 17D [K05492]
139593626: interleukin 17F [K05494]
GDF1 (139602294): growth differentiation factor 1 [K05495]
BMP3 (139592050): bone morphogenetic protein 3 [K05496]
MSTN (139593525): growth differentiation factor 8 [K05497]
BMP15 (139597116): bone morphogenetic protein 15 [K05498]
INHA (139593755): inhibin, alpha [K05500]
GDF2 (139595321): growth differentiation factor 2 [K05503]
GDF15 (139602198): growth differentiation factor 15 [K05504]
139593202: C motif chemokine [K05507]
139596385: C-X3-C motif chemokine 1 [K05508]
139589454: C-C motif chemokine 19 [K05512]
139599893: C-C motif chemokine 1 [K05514]
CD4 (139593181): T-cell surface glycoprotein CD4 [K06454]
THPO (139595060): thrombopoietin [K06854]
139592589: interleukin 8 [K10030]
139592590: interleukin 8 [K10030]
139592591: interleukin 8 [K10030]
CXCL12 (139595599): stromal cell-derived factor 1 [K10031]
CXCL14 (139597678): C-X-C motif chemokine 14 [K10033]
139599878: C-C motif chemokine 5 [K12499]
139600035: C-C motif chemokine 5 [K12499]
139599879: C-C motif chemokine 4 homolog [K12964]
TGFB2 (139589483): transforming growth factor beta-2 [K13376]
TGFB3 (139589906): transforming growth factor beta-3 [K13377]
ACVR1B (139604808): activin receptor type-1B [K13567; EC 2.7.11.30]
ACVR1C (139593970): activin receptor type-1C [K13568; EC 2.7.11.30]
BMPR1B (139592152): bone morphogenetic protein receptor type-1B [K13578; EC 2.7.11.30]
ACVRL1 (139604812): activin receptor-like kinase 1 [K13594; EC 2.7.11.30]
ACVR2B (139590794): activin receptor type-2B [K13596; EC 2.7.11.30]
CCL20 (139594683): C-C motif chemokine 20 [K14625]
139589526: C-C motif chemokine 21 [K16062]
BMP6 (139602450): bone morphogenetic protein 6 [K16620]
BMP7 (139599456): bone morphogenetic protein 7 [K16621]
139602822: bone morphogenetic protein 8 [K16622]
GDF6 (139587337): growth differentiation factor 6 [K20012]
GDF7 (139596057): growth differentiation factor 7 [K20013]
139596387: C-C motif chemokine 17 [K21083]
139596144: C-C motif chemokine 14 [K21092]
IL16 (139596822): interleukin 16 [K22628]
IL31RA (139589201): interleukin 31 receptor subunit alpha [K22630]
IL34 (139596333): interleukin 34 [K22633]
139601240: interleukin 20 [K22667]
139593466: interferon lambda 2/3 [K22669]
GDF9 (139597934): growth differentiation factor 9 [K22673]
GDF10 (139595590): growth differentiation factor 10 [K22674]
GDF11 (139586818): growth differentiation factor 11 [K22679]
INHBB (139593838): inhibin beta B chain [K22687]
139604843: inhibin beta C chain [K22688]
139604732: inhibin beta E chain [K22689]
EBI3 (139602210): interleukin 27 subunit beta [K24476]
RELL1 (139592528): RELT-like protein [K26541]
RELL2 (139597571): RELT-like protein [K26541]
